Organism: Paraburkholderia silviterrae. Proteins placed by automatic annotation (unreviewed entries).

Sub-pathway: L-methionine from S-methyl-5-thio-alpha-D-ribose 1-phosphate
Step 1 of 6: S-methyl-5-thioribose-1-phosphate isomerase (EC 5.3.1.23). Genes: mtnA (EYW47_36135, A0A4R5LZC1)
  5-(methylsulfanyl)-alpha-D-ribose 1-phosphate = 5-(methylsulfanyl)-D-ribulose 1-phosphate [RHEA:19989]
  5-deoxy-alpha-D-ribose 1-phosphate = 5-deoxy-D-ribulose 1-phosphate [RHEA:61296]

Not placed at a step:
Other members. Genes: EYW47_13785 (A0A4V2ZZ61)

Pathway: L-methionine biosynthesis via salvage pathway (amino-acid biosynthesis) in Paraburkholderia silviterrae.
